L-arginine biosynthesis in Nocardia ninae NBRC 108245

Class: Amino-acid biosynthesis. Proteins placed by automatic annotation (unreviewed entries).

Sub-pathway: N(2)-acetyl-L-ornithine from L-glutamate
Step 1 of 4: amino-acid N-acetyltransferase (EC 2.3.1.1); glutamate N-acetyltransferase (EC 2.3.1.35). Genes: argJ (NN4_24570, A0A511MCX0)
  L-glutamate + acetyl-CoA = N-acetyl-L-glutamate + CoA + H(+) [RHEA:24292]
  N(2)-acetyl-L-ornithine + L-glutamate = N-acetyl-L-glutamate + L-ornithine [RHEA:15349]
Step 2 of 4: acetylglutamate kinase (EC 2.7.2.8). Genes: argB (NN4_24580, A0A511MBG7)
  N-acetyl-L-glutamate + ATP = N-acetyl-L-glutamyl 5-phosphate + ADP [RHEA:14629]
Step 3 of 4: N-acetyl-gamma-glutamyl-phosphate reductase (EC 1.2.1.38). Genes: argC (NN4_24560, A0A511MCQ2)
  N-acetyl-L-glutamate 5-semialdehyde + phosphate + NADP(+) = N-acetyl-L-glutamyl 5-phosphate + NADPH + H(+) [RHEA:21588]
Step 4 of 4: acetylornithine transaminase (EC 2.6.1.11). Genes: argD (NN4_24590, A0A511MBE1)
  N(2)-acetyl-L-ornithine + 2-oxoglutarate = N-acetyl-L-glutamate 5-semialdehyde + L-glutamate [RHEA:18049]

Sub-pathway: carbamoyl phosphate from bicarbonate
Step 1 of 1: carbamoyl-phosphate synthase (glutamine-hydrolyzing) (EC 6.3.5.5). Genes: carA (NN4_81470, A0A511MTS9)
  hydrogencarbonate + L-glutamine + 2 ATP + H2O = carbamoyl phosphate + L-glutamate + 2 ADP + phosphate + 2 H(+) [RHEA:18633]
  L-glutamine + H2O = L-glutamate + NH4(+) [RHEA:15889]
Step 1 of 1: carbamoyl-phosphate synthase (glutamine-hydrolyzing) (EC 6.3.5.5); carbamoyl-phosphate synthase (ammonia) (EC 6.3.4.16). Genes: carB (NN4_81480, A0A511MST5)
  hydrogencarbonate + L-glutamine + 2 ATP + H2O = carbamoyl phosphate + L-glutamate + 2 ADP + phosphate + 2 H(+) [RHEA:18633]
  hydrogencarbonate + NH4(+) + 2 ATP = carbamoyl phosphate + 2 ADP + phosphate + 2 H(+) [RHEA:18029]

Sub-pathway: L-arginine from L-ornithine and carbamoyl phosphate
Step 2 of 3: argininosuccinate synthase (EC 6.3.4.5). Genes: argG (NN4_24630, A0A511MBA2)
  L-citrulline + L-aspartate + ATP = 2-(N(omega)-L-arginino)succinate + AMP + diphosphate + H(+) [RHEA:10932]
Step 3 of 3: argininosuccinate lyase (EC 4.3.2.1). Genes: argH (NN4_24640, A0A511MBA4)
  2-(N(omega)-L-arginino)succinate = fumarate + L-arginine [RHEA:24020]

Not placed at a step:
Other members. Genes: argR (NN4_24610, A0A511MB98)
